Protein lipoylation via exogenous pathway in Piaya cayana

Class: Protein modification. Proteins placed by automatic annotation (unreviewed entries).

Sub-pathway: protein N(6)-(lipoyl)lysine from lipoate
Step 2 of 2: lipoyl amidotransferase (EC 2.3.1.200). Genes: Lipt1 (PIACAY_R10519, A0A850X7D2)
  N(6)-[(R)-lipoyl]-L-lysyl-[glycine-cleavage complex H protein] + L-lysyl-[lipoyl-carrier protein] = L-lysyl-[glycine-cleavage complex H protein] + N(6)-[(R)-lipoyl]-L-lysyl-[lipoyl-carrier protein] [RHEA:16413]
  (R)-lipoyl-5'-AMP + L-lysyl-[lipoyl-carrier protein] = N(6)-[(R)-lipoyl]-L-lysyl-[lipoyl-carrier protein] + AMP + 2 H(+) [RHEA:20473]
